Organism: Rhodococcus xishaensis. Proteins placed by automatic annotation (unreviewed entries).

Member: aconitate hydratase (EC 4.2.1.3); 2-methylisocitrate dehydratase (EC 4.2.1.99). Genes: acnA (EGT50_06505, A0A3S3ABI5)
  citrate = D-threo-isocitrate [RHEA:10336]
  (2S,3R)-3-hydroxybutane-1,2,3-tricarboxylate = 2-methyl-cis-aconitate + H2O [RHEA:17941]
Member: 2-methylisocitrate dehydratase (EC 4.2.1.99). Genes: leuC (EGT50_02075, A0A3S3BNH0)
  (2S,3R)-3-hydroxybutane-1,2,3-tricarboxylate = 2-methyl-cis-aconitate + H2O [RHEA:17941]

Pathway: propanoate degradation (organic acid metabolism) in Rhodococcus xishaensis.
